Tetrahydrofolate biosynthesis in Nocardioides aurantiacus

Class: Cofactor biosynthesis. Proteins placed by automatic annotation (unreviewed entries).

Sub-pathway: 2-amino-4-hydroxy-6-hydroxymethyl-7,8-dihydropteridine diphosphate from 7,8-dihydroneopterin triphosphate
Step 3 of 4: dihydroneopterin aldolase (EC 4.1.2.25). Genes: EDD33_0263 (A0A3N2CPK9)
  7,8-dihydroneopterin = 6-hydroxymethyl-7,8-dihydropterin + glycolaldehyde [RHEA:10540]
Step 4 of 4: 2-amino-4-hydroxy-6-hydroxymethyldihydropteridine diphosphokinase (EC 2.7.6.3). Genes: EDD33_0264 (A0A3N2CPK1)
  6-hydroxymethyl-7,8-dihydropterin + ATP = (7,8-dihydropterin-6-yl)methyl diphosphate + AMP + H(+) [RHEA:11412]

Sub-pathway: 7,8-dihydrofolate from 2-amino-4-hydroxy-6-hydroxymethyl-7,8-dihydropteridine diphosphate and 4-aminobenzoate
Step 1 of 2: dihydropteroate synthase (EC 2.5.1.15). Genes: EDD33_0262 (A0A3N2CPU4)
  (7,8-dihydropterin-6-yl)methyl diphosphate + 4-aminobenzoate = 7,8-dihydropteroate + diphosphate [RHEA:19949]

Sub-pathway: 5,6,7,8-tetrahydrofolate from 7,8-dihydrofolate
Step 1 of 1: dihydrofolate reductase (EC 1.5.1.3). Genes: EDD33_2965 (A0A3N2CX37)
  (6S)-5,6,7,8-tetrahydrofolate + NADP(+) = 7,8-dihydrofolate + NADPH + H(+) [RHEA:15009]
